Notch signaling pathway - Nomia melanderi (Alkali bee)
KEGG pathway nmea04330
Organism: Nomia melanderi (Alkali bee) (Eukaryotes > Animals > Insects > Hymenoptera)
Derived from the reference map by orthology, which does not show that the pathway is active here.
Class: Environmental Information Processing > Signal transduction

The Notch signaling pathway is an evolutionarily conserved, intercellular signaling mechanism essential for proper embryonic development in all metazoan organisms in the Animal kingdom. The Notch proteins (Notch1-Notch4 in vertebrates) are single-pass receptors that are activated by the Delta (or Delta-like) and Jagged/Serrate families of membrane-bound ligands. They are transported to the plasma membrane as cleaved, but otherwise intact polypeptides. Interaction with ligand leads to two additional proteolytic cleavages that liberate the Notch intracellular domain (NICD) from the plasma membrane. The NICD translocates to the nucleus, where it forms a complex with the DNA binding protein CSL, displacing a histone deacetylase (HDAc)-co-repressor (CoR) complex from CSL. Components of an activation complex, such as MAML1 and histone acetyltransferases (HATs), are recruited to the NICD-CSL complex, leading to the transcriptional activation of Notch target genes.

Interactions and regulation (reference wiring, genes placed by orthology):
* fng activates and inhibits N.
* N activates dx.
* N is linked to Su(H) via Notch intracellular domain.
* Su(H) binds Bx42.
* Su(H) induces expression of Hey.
* Ser activates and inhibits N.
* Tace activates N.
* numb inhibits N.
* The complex of aph-1 + Psn + pen-2 + Nct activates N.
* The complex of Gcn5/116430209 [EP300] + mam activates Su(H).
* dsh inhibits N.
* 116430675 [SPEN] inhibits Su(H).
* The complex of HDAC1 + CtBP inhibits Su(H).
* The complex of HDAC1 + gro/116428749 [GRO]/116428820 [GRO] inhibits Su(H).
* The complex of HDAC1 + 116425012 [CIR] inhibits Su(H).

Genes:
* Ser (116427396): protein jagged-1 [K06052]
* fng (116428209): fringe glycosyltransferase-like [K05948; EC 2.4.1.222]
* N (116428865): neurogenic locus Notch protein [K02599]
* Su(H) (116423835): suppressor of hairless protein [K06053]
* Hey (116433640): hairy/enhancer-of-split related with YRPW motif protein [K09091]
* dsh (116432135): segment polarity protein dishevelled homolog DVL-3 isoform X1 [K02353]
* numb (116425527): protein numb isoform X1 [K06057]
* dx (116432772): protein deltex-like isoform X1 [K06058; EC 2.3.2.27]
* Tace (116432844): ADAM 17-like protease isoform X1 [K06059; EC 3.4.24.86]
* Psn (116423812): presenilin-1 [K04505; EC 3.4.23.-]
* pen-2 (116431037): gamma-secretase subunit pen-2 [K06170]
* Nct (116424800): nicastrin [K06171]
* aph-1 (116432507): gamma-secretase subunit Aph-1 [K06172]
* mam (116434679): neurogenic protein mastermind-like [K06061]
* 116430209: histone acetyltransferase p300 [K04498; EC 2.3.1.48]
* Gcn5 (116424573): histone acetyltransferase KAT2A [K06062; EC 2.3.1.48]
* Bx42 (116426740): puff-specific protein Bx42 [K06063]
* CtBP (116427683): C-terminal-binding protein isoform X1 [K04496; EC 1.1.1.428]
* gro (116428717): protein groucho-like isoform X1 [K04497]
* 116428749: protein groucho-like isoform X1 [K04497]
* 116428820: transducin-like enhancer protein 4 [K04497]
* 116425012: LOW QUALITY PROTEIN: corepressor interacting with RBPJ 1 [K06066]
* 116430675: protein split ends [K25100]
* HDAC1 (116428129): histone deacetylase HDAC1 [K06067; EC 3.5.1.98]
